A KEGG organism pathway
Organism: Kwoniella europaea (Eukaryotes > Fungi > Basidiomycetes > Tremellomycetes)
The steps and any description are KEGG's general ones. This genome's genes are matched to them by orthology.

## Genes
- V865_002332 (91101136): (RefSeq) uncharacterized protein [K11462]
- V865_002622 (91101426): (RefSeq) histone acetyltransferase type B subunit 2 [K10752]
- V865_004754 (91103555): (RefSeq) ubiquitin-conjugating enzyme E2 4 [K06689; EC 2.3.2.23]
- V865_000153 (91098957): (RefSeq) uncharacterized protein [K10276; EC 1.14.11.27]
- V865_005388 (91104189): (RefSeq) uncharacterized protein [K03094]
- V865_003868 (91102670): (RefSeq) uncharacterized protein [K11838; EC 3.4.19.12]
- V865_000046 (91098850): (RefSeq) uncharacterized protein [K03115]
- V865_002373 (91101177): (RefSeq) uncharacterized protein [K03115]
- V865_005089 (91103890): (RefSeq) uncharacterized protein [K11805]
- V865_002858 (91101662): (RefSeq) uncharacterized protein [K14827]
- V865_006046 (91104847): (RefSeq) uncharacterized protein [K14963]
- V865_001440 (91100244): (RefSeq) uncharacterized protein [K06067; EC 3.5.1.98]
- V865_004257 (91103059): (RefSeq) uncharacterized protein [K06067; EC 3.5.1.98]
- V865_004727 (91103528): (RefSeq) histone deacetylase RPD3 [K06067; EC 3.5.1.98]

The pathway described above: Polycomb repressive complex - Kwoniella europaea
KEGG pathway ker03083
Class: Genetic Information Processing > Chromosome
